Organism: Fusarium flagelliforme. Proteins placed by automatic annotation (unreviewed entries).

Other members. Genes: FIE12Z_145 (A0A395N768)

Pathway: biotin biosynthesis (cofactor biosynthesis) in Fusarium flagelliforme.
